Phytoene biosynthesis in Saccharothrix texasensis

Class: Carotenoid biosynthesis. Proteins placed by automatic annotation (unreviewed entries).

Other members. Genes: EDD40_2432 (A0A3N1H3P7), EDD40_2983 (A0A3N1H623)
